One subsystem of Glutamicibacter_sp__S15_bc15__testmultiplegenomes_RAST_fbamodel_SEED_model (TheMEMOLab/SalmonMicrobialGenomeAtlas_SMGA), a genome-scale metabolic model of Glutamicibacter sp.: 4 reactions and 5 genes.
The model file names no subsystems; reactions are grouped by the subsystem or pathway that their identifiers have in BiGG, VMH, KEGG or MetaCyc, so a group may be only a fragment of its pathway.

1. 3 oxo glutaryl acp methyl ester synthase
   Malonyl-acyl-carrierprotein- + Malonyl-acp-methyl-ester <-> CO2 + ACP + 3-Ketoglutaryl-ACP-methyl-ester  (cytosol_0)
   Genes: Glutamicibacter_sp._S15_bc15__testmultiplegenomes.RAST.CDS.1689 or (Glutamicibacter_sp._S15_bc15__testmultiplegenomes.RAST.CDS.2265 or Glutamicibacter_sp._S15_bc15__testmultiplegenomes.RAST.CDS.2266)

2. 3-oxo-glutaryl-[acp] methyl ester reductase, EC 1.1.1.100
   NADPH + H+ + 3-Ketoglutaryl-ACP-methyl-ester <-> NADP + 3-Hydroxyglutaryl-ACP-methyl-ester  (cytosol_0)
   Genes: Glutamicibacter_sp._S15_bc15__testmultiplegenomes.RAST.CDS.2330

3. 3-oxo-pimeloyl-[acp] methyl ester reductase, EC 1.1.1.100
   NADPH + H+ + 3-Ketopimeloyl-ACP-methyl-esters <-> NADP + 3-hydroxypimeloyl-ACP-methyl-esters  (cytosol_0)
   Genes: Glutamicibacter_sp._S15_bc15__testmultiplegenomes.RAST.CDS.2330

4. biotin synthase, EC 2.8.1.6
   2 S-Adenosyl-L-methionine + L-Cysteine + Dethiobiotin -> L-Alanine + 2 L-Methionine + BIOT + 2 5'-Deoxyadenosine  (cytosol_0)
   Genes: Glutamicibacter_sp._S15_bc15__testmultiplegenomes.RAST.CDS.1569

Subsystem: biotin biosynthesis I